One subsystem of Gut microbiome atlas model msp_1141, a genome-scale metabolic model of [Mycoplasma] sp. CAG:877 (metagenomic species pangenome msp_1141): 7 reactions.
The model file names no subsystems; reactions are grouped by the subsystem or pathway that their identifiers have in BiGG, VMH, KEGG or MetaCyc, so a group may be only a fragment of its pathway.

1. L-Arginine amidinohydrolase, EC 3.5.3.1
   H2O + L-Arginine => Ornithine + Urea  (cytosol)

2. Carbamoyl-phosphate:L-ornithine carbamoyltransferase, EC 2.1.3.3
   Ornithine + Carbamoylphosphate => Phosphate + 2 H+ + Citrulline  (cytosol)

3. L-Arginine iminohydrolase, EC 3.5.3.6
   H2O + L-Arginine => NH3 + Citrulline  (cytosol)

4. L-Arginine carboxy-lyase, EC 4.1.1.19
   L-Arginine + H+ => CO2 + Agmatine  (cytosol)

5. Agmatine iminohydrolase, EC 3.5.3.12
   H2O + Agmatine => NH3 + N-Carbamoylputrescine  (cytosol)

6. N-Carbamoylputrescine amidohydrolase, EC 3.5.1.53
   H2O + 2 H+ + N-Carbamoylputrescine => CO2 + NH3 + Putrescine  (cytosol)

7. Acetyl-CoA:alkane-alpha,omega-diamine N-acetyltransferase, EC 2.3.1.57
   Acetyl-CoA + Putrescine => CoA + H+ + N-Acetylputrescine  (cytosol)

Subsystem: Arginine and proline metabolism